Glycolysis / Gluconeogenesis in unclassified Lachnospiraceae (metagenomic species pangenome msp_1777)
Subsystem of Gut microbiome atlas model msp_1777, a genome-scale metabolic model of unclassified Lachnospiraceae (metagenomic species pangenome msp_1777). It holds 22 reactions.
The model file names no subsystems; reactions are grouped by the subsystem or pathway that their identifiers have in BiGG, VMH, KEGG or MetaCyc, so a group may be only a fragment of its pathway.

1. ATP:oxaloacetate carboxy-lyase (transphosphorylating) (rxn00247), EC 4.1.1.49
   ATP + Oxaloacetate + H+ → ADP + CO2 + Phosphoenolpyruvate  (cytosol)

2. ATP:pyruvate O2-phosphotransferase (rxn00148), EC 2.7.1.40
   ADP + Phosphoenolpyruvate → ATP + Pyruvate  (cytosol)

3. pyruvate:thiamin diphosphate acetaldehydetransferase (rxn00011), EC 1.2.4.1, 2.2.1.6, 4.1.1.1
   Pyruvate + TPP + H+ → CO2 + 2-Hydroxyethyl-ThPP  (cytosol)

4. (S)-Lactate:NAD+ oxidoreductase (rxn00499), EC 1.1.1.27
   NADH + Pyruvate + H+ → NAD + L-Lactate  (cytosol)

5. pyruvate:ferredoxin 2-oxidoreductase (CoA-acetylating) (rxn13974), EC 1.2.7.1
   CoA + Pyruvate + 2 Oxidizedferredoxin → CO2 + Acetyl-CoA + 2 H+ + 2 Reducedferredoxin  (cytosol)

6. acetyl-CoA:enzyme N6-(dihydrolipoyl)lysine S-acetyltransferase (rxn01871), EC 2.3.1.12
   Acetyl-CoA + Dihydrolipoamide ⇌ CoA + S-Acetyldihydrolipoamide  (cytosol)

7. 2-Phospho-D-glycerate hydro-lyase (rxn00459), EC 4.2.1.11
   2-Phospho-D-glycerate ⇌ H2O + Phosphoenolpyruvate  (cytosol)

8. Ethanol:NADP+ oxidoreductase (rxn00536), EC 1.1.1.2, 1.1.1.71
   NADP + Ethanol ⇌ NADPH + H+ + Acetaldehyde  (cytosol)

9. Acetaldehyde:NAD+ oxidoreductase (rxn00506), EC 1.2.1.3, 1.2.1.5
   H2O + NAD + Acetaldehyde → NADH + Acetate + 2 H+  (cytosol)

10. Ethanol:NAD+ oxidoreductase (rxn00543), EC 1.1.1.1, 1.1.1.71
   NAD + Ethanol ⇌ NADH + H+ + Acetaldehyde  (cytosol)

11. alpha-D-Glucose 1-phosphate 1,6-phosphomutase (rxn00704), EC 5.4.2.2, 5.4.2.5
   Glucose-1-phosphate ⇌ D-glucose-6-phosphate  (cytosol)

12. alpha-D-Glucose 6-phosphate ketol-isomerase (rxn01977), EC 5.1.3.15, 5.3.1.9
   D-glucose-6-phosphate ⇌ beta-D-Glucose 6-phosphate  (cytosol)

13. beta-D-Glucose 6-phosphate ketol-isomerase (rxn02380), EC 5.3.1.9
   beta-D-Glucose 6-phosphate ⇌ D-fructose-6-phosphate  (cytosol)

14. D-Glyceraldehyde-3-phosphate ketol-isomerase (rxn00747), EC 5.3.1.1
   Glyceraldehyde3-phosphate ⇌ Glycerone-phosphate  (cytosol)

15. D-Glyceraldehyde-3-phosphate:NAD+ oxidoreductase(phosphorylating) (rxn00781), EC 1.2.1.12, 1.2.1.13, 1.2.1.59
   NAD + Phosphate + Glyceraldehyde3-phosphate ⇌ NADH + 1,3-Bisphospho-D-glycerate  (cytosol)

16. ATP:3-phospho-D-glycerate 1-phosphotransferase (rxn01100), EC 2.7.2.3
   ADP + 1,3-Bisphospho-D-glycerate → ATP + H+ + 3-Phosphoglycerate  (cytosol)

17. 2-Phospho-D-glycerate 2,3-phosphomutase (rxn01106), EC 5.4.2.1, 5.4.2.4
   2-Phospho-D-glycerate ⇌ 3-Phosphoglycerate  (cytosol)

18. alpha-D-Glucose 1-epimerase (rxn01171), EC 5.1.3.3
   D-Glucose ⇌ beta-D-Glucose  (cytosol)

19. ATP:D-glucose 6-phosphotransferase (rxn01169), EC 2.7.1.1, 2.7.1.2
   ATP + beta-D-Glucose → ADP + beta-D-Glucose 6-phosphate  (cytosol)

20. Protein-N(pai)-phosphohistidine:sugar N(pai)-phosphotransferase (rxn06231), EC 2.7.1.69
   D-Glucose + H+ + Protein N-pros-phosphohistidine → D-glucose-6-phosphate + Protein histidine  (cytosol)

21. Protein-N(pai)-phosphohistidine:sugar N(pai)-phosphotransferase (rxn06678), EC 2.7.1.69
   H+ + Salicin + Protein N-pros-phosphohistidine → Salicin-6P + Protein histidine  (cytosol)

22. Protein-N(pai)-phosphohistidine:sugar N(pai)-phosphotransferase (rxn06860), EC 2.7.1.69
   H+ + Ursin + Protein N-pros-phosphohistidine → Arbutin-6P + Protein histidine  (cytosol)